Organism: Trochodendron aralioides
Source: MapMan bin assignment (PLAZA 5.0)

Xyloglucan (37):
TAR006G0005, TAR266G0001, TAR362G0301, TAR362G0378, TAR362G0408, TAR365G1086, TAR369G0884, TAR371G0217, TAR374G0499, TAR374G1687, TAR375G0661, TAR376G0751, TAR381G0463, TAR381G0476, TAR381G0671, TAR381G0795, TAR383G0929, TAR622G0217, TAR622G0645, TAR622G0844, TAR622G0934, TAR622G1238, TAR622G1264, TAR623G0643, TAR625G1345,
TAR628G0630, TAR628G0782, TAR628G1115, TAR629G0566, TAR629G0919, TAR629G1712, TAR629G2146, TAR633G1313, TAR633G2679, TAR636G0350, TAR636G1717, TAR636G2856

Xylan (54):
TAR362G0730, TAR623G0354, TAR628G1051, TAR633G2443, TAR374G1309, TAR633G1146, TAR381G0691, TAR381G0929, TAR629G2469, TAR636G2822, TAR376G0565, TAR623G0150, TAR633G1537, TAR622G1333, TAR636G1301, TAR628G1387, TAR365G1049, TAR362G1202, TAR155G0001, TAR362G1187, TAR381G1333, TAR633G0759, TAR628G1690, TAR636G3071, TAR376G0471,
TAR628G0773, TAR371G1238, TAR628G1565, TAR624G0628, TAR383G0211, TAR625G1377, TAR365G1059, TAR628G1551, TAR629G2450, TAR625G0350, TAR369G1044, TAR622G0585, TAR623G0232, TAR374G0321, TAR629G2141, TAR628G1492, TAR636G1661, TAR627G0506, TAR362G0396, TAR623G0209, TAR636G2969, TAR362G0892, TAR381G0721, TAR626G1683, TAR381G0515,
TAR381G0583, TAR381G1679, TAR209G0001, TAR213G0002

Heteromannan (24):
TAR636G0983, TAR381G0598, TAR375G0385, TAR724G0005, TAR376G1121, TAR375G0203, TAR636G0673, TAR625G1038, TAR636G3456, TAR383G0037, TAR636G0379, TAR628G0186, TAR623G0566, TAR376G1098, TAR636G1960, TAR636G0235, TAR381G1361, TAR383G0397, TAR627G0917, TAR628G0845, TAR633G0848, TAR629G0166, TAR629G2863, TAR362G0478

Arabinogalactan (22):
TAR369G0447, TAR369G0931, TAR371G0807, TAR374G0099, TAR374G0333, TAR375G0549, TAR376G1101, TAR381G0175, TAR381G1581, TAR622G0725, TAR623G1689, TAR624G0465, TAR625G1105, TAR626G0009, TAR627G0270, TAR627G0939, TAR628G1044, TAR629G2203, TAR629G3236, TAR633G2090, TAR636G0730, TAR640G0006

MapMan bin: Cell wall organisation > hemicellulose
Identifier: 21.2
Parent bin: Cell wall organisation
Child terms with annotated genes: Cell wall organisation > hemicellulose > xyloglucan (37); Cell wall organisation > hemicellulose > xylan (54); Cell wall organisation > hemicellulose > heteromannan (24); Cell wall organisation > hemicellulose > arabinogalactan (22)
